L-arginine biosynthesis in Hoyosella altamirensis

Class: Amino-acid biosynthesis. Proteins placed by automatic annotation (unreviewed entries).

Sub-pathway: N(2)-acetyl-L-ornithine from L-glutamate
Step 1 of 4: amino-acid N-acetyltransferase (EC 2.3.1.1); glutamate N-acetyltransferase (EC 2.3.1.35). Genes: argJ (FHU29_003153, A0A839RRF2)
  L-glutamate + acetyl-CoA = N-acetyl-L-glutamate + CoA + H(+) [RHEA:24292]
  N(2)-acetyl-L-ornithine + L-glutamate = N-acetyl-L-glutamate + L-ornithine [RHEA:15349]
Step 2 of 4: acetylglutamate kinase (EC 2.7.2.8). Genes: argB (FHU29_003152, A0A839RRV4)
  N-acetyl-L-glutamate + ATP = N-acetyl-L-glutamyl 5-phosphate + ADP [RHEA:14629]
Step 3 of 4: N-acetyl-gamma-glutamyl-phosphate reductase (EC 1.2.1.38). Genes: argC (FHU29_003154, A0A839RPG3)
  N-acetyl-L-glutamate 5-semialdehyde + phosphate + NADP(+) = N-acetyl-L-glutamyl 5-phosphate + NADPH + H(+) [RHEA:21588]
Step 4 of 4: acetylornithine transaminase (EC 2.6.1.11). Genes: argD (FHU29_003151, A0A839RNV9)
  N(2)-acetyl-L-ornithine + 2-oxoglutarate = N-acetyl-L-glutamate 5-semialdehyde + L-glutamate [RHEA:18049]

Sub-pathway: carbamoyl phosphate from bicarbonate
Step 1 of 1: carbamoyl-phosphate synthase (glutamine-hydrolyzing) (EC 6.3.5.5). Genes: carA (FHU29_004412, A0A839RSL3)
  hydrogencarbonate + L-glutamine + 2 ATP + H2O = carbamoyl phosphate + L-glutamate + 2 ADP + phosphate + 2 H(+) [RHEA:18633]
  L-glutamine + H2O = L-glutamate + NH4(+) [RHEA:15889]
Step 1 of 1: carbamoyl-phosphate synthase (glutamine-hydrolyzing) (EC 6.3.5.5); carbamoyl-phosphate synthase (ammonia) (EC 6.3.4.16). Genes: carB (FHU29_004411, A0A839RVY1)
  hydrogencarbonate + L-glutamine + 2 ATP + H2O = carbamoyl phosphate + L-glutamate + 2 ADP + phosphate + 2 H(+) [RHEA:18633]
  hydrogencarbonate + NH4(+) + 2 ATP = carbamoyl phosphate + 2 ADP + phosphate + 2 H(+) [RHEA:18029]

Sub-pathway: L-arginine from L-ornithine and carbamoyl phosphate
Step 2 of 3: argininosuccinate synthase (EC 6.3.4.5). Genes: argG (FHU29_003148, A0A839RQT7)
  L-citrulline + L-aspartate + ATP = 2-(N(omega)-L-arginino)succinate + AMP + diphosphate + H(+) [RHEA:10932]
Step 3 of 3: argininosuccinate lyase (EC 4.3.2.1). Genes: argH (FHU29_003147, A0A839RR23)
  2-(N(omega)-L-arginino)succinate = fumarate + L-arginine [RHEA:24020]

Not placed at a step:
Other members. Genes: argR (FHU29_003149, A0A839RQ66)
